RNA polymerase - Evansella cellulosilytica
KEGG pathway bco03020
Organism: Evansella cellulosilytica (Prokaryotes > Bacteria > Bacilli > Evansella)
The steps and any description are KEGG's general ones. This genome's genes are matched to them by orthology.
Class: Genetic Information Processing > Transcription

Genes:
  Bcell_0108: DNA-directed RNA polymerase, beta subunit [K03043; EC 2.7.7.6]
  Bcell_0109: DNA-directed RNA polymerase, beta' subunit [K03046; EC 2.7.7.6]
  Bcell_0150: DNA-directed RNA polymerase, alpha subunit [K03040; EC 2.7.7.6]
  Bcell_2556: DNA-directed RNA polymerase, omega subunit [K03060; EC 2.7.7.6]
  Bcell_4111: DNA-directed RNA polymerase delta subunit [K03048]
